# Peroxisome - Labrus mixtus (cuckoo wrasse)
KEGG pathway lmix04146
Organism: Labrus mixtus (cuckoo wrasse) (Eukaryotes > Animals > Fishes > other Teleostei)
The steps and any description are KEGG's general ones. This genome's genes are matched to them by orthology.
Class: Cellular Processes > Transport and catabolism

Interactions and regulation (reference wiring, genes placed by orthology)
- pex1 is linked to pex6 (relation type not given).
- pex6 is linked to pex26 (relation type not given).
- pex7 is linked to pex5la/pex5/132965609 [PEX5] (relation type not given).
- pex5la/pex5/132965609 [PEX5] is linked to pex14 (relation type not given).
- pex13 is linked to pex14 (relation type not given).

Genes
- 132972409: isocitrate dehydrogenase [NADP], mitochondrial [K00031; EC 1.1.1.42]
- 132975706: isocitrate dehydrogenase [NADP], mitochondrial-like [K00031; EC 1.1.1.42]
- idh1 (132986928): (RefSeq) isocitrate dehydrogenase [NADP] cytoplasmic [K00031; EC 1.1.1.42]
- xdh (132959576): (RefSeq) xanthine dehydrogenase/oxidase isoform X1 [K00106; EC 1.17.1.4, 1.17.3.2]
- 132959001: peroxisomal acyl-coenzyme A oxidase 3-like [K00232; EC 1.3.3.6]
- 132959002: peroxisomal acyl-coenzyme A oxidase 3-like [K00232; EC 1.3.3.6]
- 132959004: peroxisomal acyl-coenzyme A oxidase 3-like [K00232; EC 1.3.3.6]
- acox1 (132993073): (RefSeq) peroxisomal acyl-coenzyme A oxidase 1 isoform X1 [K00232; EC 1.3.3.6]
- ddo (132993824): (RefSeq) D-aspartate oxidase [K00272; EC 1.4.3.1]
- 132974858: D-amino-acid oxidase-like isoform X1 [K00273; EC 1.4.3.3]
- pipox (132980146): (RefSeq) peroxisomal sarcosine oxidase [K00306; EC 1.5.3.1, 1.5.3.7]
- 132975247: peroxisomal N(1)-acetyl-spermine/spermidine oxidase-like [K00308; EC 1.5.3.13]
- 132975248: peroxisomal N(1)-acetyl-spermine/spermidine oxidase-like [K00308; EC 1.5.3.13]
- phyh (132956188): (RefSeq) phytanoyl-CoA dioxygenase, peroxisomal [K00477; EC 1.14.11.18]
- 132972037: carnitine O-acetyltransferase-like isoform X1 [K00624; EC 2.3.1.7]
- zgc:154046 (132973955): (RefSeq) carnitine O-acetyltransferase-like [K00624; EC 2.3.1.7]
- cratb (132991622): (RefSeq) carnitine O-acetyltransferase b [K00624; EC 2.3.1.7]
- crata (132992676): (RefSeq) carnitine O-acetyltransferase [K00624; EC 2.3.1.7]
- gnpat (132984725): (RefSeq) dihydroxyacetone phosphate acyltransferase isoform X1 [K00649; EC 2.3.1.42]
- gnpat2 (132985099): (RefSeq) dihydroxyacetone phosphate acyltransferase isoform X1 [K00649; EC 2.3.1.42]
- 132977867: acyl-coenzyme A thioesterase 3-like [K00659; EC 2.3.1.65, 3.1.2.27, 3.1.2.2]
- agps (132987438): (RefSeq) alkyldihydroxyacetonephosphate synthase, peroxisomal [K00803; EC 2.5.1.26]
- agxta (132957569): (RefSeq) alanine--glyoxylate and serine--pyruvate aminotransferase a [K00830; EC 2.6.1.44, 2.6.1.45, 2.6.1.51]
- agxtb (132979156): (RefSeq) alanine--glyoxylate and serine--pyruvate aminotransferase b [K00830; EC 2.6.1.44, 2.6.1.45, 2.6.1.51]
- mvk (132974224): (RefSeq) mevalonate kinase isoform X1 [K00869; EC 2.7.1.36]
- mlycd (132973327): (RefSeq) malonyl-CoA decarboxylase, mitochondrial [K01578; EC 4.1.1.9]
- hmgcll1 (132975211): (RefSeq) 3-hydroxy-3-methylglutaryl-CoA lyase, cytoplasmic [K01640; EC 4.1.3.4]
- hmgcl (132993230): (RefSeq) hydroxymethylglutaryl-CoA lyase, mitochondrial [K01640; EC 4.1.3.4]
- amacr (132991973): (RefSeq) alpha-methylacyl-CoA racemase [K01796; EC 5.1.99.4]
- acsl5 (132955046): (RefSeq) long-chain-fatty-acid--CoA ligase 5 [K01897; EC 6.2.1.3]
- acsl2 (132974070): (RefSeq) long-chain-fatty-acid--CoA ligase 1 isoform X1 [K01897; EC 6.2.1.3]
- acsl3b (132979093): (RefSeq) long-chain-fatty-acid--CoA ligase 3b [K01897; EC 6.2.1.3]
- acsl3a (132979795): (RefSeq) long-chain-fatty-acid--CoA ligase 3a isoform X1 [K01897; EC 6.2.1.3]
- 132982347: long-chain-fatty-acid--CoA ligase 1-like [K01897; EC 6.2.1.3]
- acsl4a (132982441): (RefSeq) long-chain-fatty-acid--CoA ligase 4 [K01897; EC 6.2.1.3]
- acsl6 (132988020): (RefSeq) long-chain-fatty-acid--CoA ligase 6 [K01897; EC 6.2.1.3]
- acsl1a (132990555): (RefSeq) long-chain-fatty-acid--CoA ligase 1a isoform X1 [K01897; EC 6.2.1.3]
- nudt13 (132955678): (RefSeq) nucleoside diphosphate-linked moiety X motif 13 [K03426; EC 3.6.1.22]
- nudt12 (132974752): (RefSeq) peroxisomal NADH pyrophosphatase NUDT12 [K03426; EC 3.6.1.22]
- cat (132972811): (RefSeq) catalase [K03781; EC 1.11.1.6]
- sod2 (132984911): (RefSeq) superoxide dismutase [Mn], mitochondrial [K04564; EC 1.15.1.1]
- sod1 (132987952): (RefSeq) superoxide dismutase [Cu-Zn] [K04565; EC 1.15.1.1]
- abcd1 (132990245): (RefSeq) ATP-binding cassette sub-family D member 1 [K05675; EC 7.6.2.4]
- 132956767: ATP-binding cassette sub-family D member 2-like [K05676; EC 7.6.2.4]
- abcd3a (132993941): (RefSeq) ATP-binding cassette sub-family D member 3a [K05677; EC 7.6.2.4]
- abcd4 (132985021): (RefSeq) ATP-binding cassette sub-family D member 4 [K05678; EC 7.6.2.8]
- crot (132984010): (RefSeq) peroxisomal carnitine O-octanoyltransferase [K05940; EC 2.3.1.137]
- pex2 (132994289): peroxin-2 [K06664; EC 2.3.2.27, 2.3.2.36]
- acaa1 (132953910): (RefSeq) 3-ketoacyl-CoA thiolase, peroxisomal [K07513; EC 2.3.1.16]
- ehhadh (132987314): (RefSeq) peroxisomal bifunctional enzyme [K07514; EC 4.2.1.17, 1.1.1.35, 5.3.3.8]
- pecr (132978777): (RefSeq) peroxisomal trans-2-enoyl-CoA reductase [K07753; EC 1.3.1.38]
- ephx2 (132959350): (RefSeq) bifunctional epoxide hydrolase 2 [K08726; EC 3.3.2.10, 3.1.3.76]
- 132971107: long-chain fatty acid transport protein 2-like [K08746; EC 6.2.1.-, 6.2.1.3]
- 132971420: long-chain fatty acid transport protein 2-like [K08746; EC 6.2.1.-, 6.2.1.3]
- 132972637: long-chain fatty acid transport protein 2-like isoform X1 [K08746; EC 6.2.1.-, 6.2.1.3]
- 132972639: long-chain fatty acid transport protein 2-like [K08746; EC 6.2.1.-, 6.2.1.3]
- scp2a (132978889): (RefSeq) sterol carrier protein 2 [K08764; EC 2.3.1.176]
- dhrs4 (132958092): dehydrogenase/reductase SDR family member 4 [K11147; EC 1.1.-.-]
- prdx5 (132988325): (RefSeq) peroxiredoxin-5, mitochondrial [K11187; EC 1.11.1.24]
- hao1 (132954589): (RefSeq) hydroxyacid oxidase 1 [K11517; EC 1.1.3.15]
- hao2 (132986868): (RefSeq) hydroxyacid oxidase 2 isoform X1 [K11517; EC 1.1.3.15]
- acot8 (132977046): (RefSeq) acyl-coenzyme A thioesterase 8 [K11992; EC 3.1.2.27]
- hacl1 (132984104): (RefSeq) 2-hydroxyacyl-CoA lyase 1 [K12261; EC 4.1.2.63]
- hsd17b4 (132974555): (RefSeq) peroxisomal multifunctional enzyme type 2 [K12405; EC 1.1.1.-, 4.2.1.107, 4.2.1.119]
- ech1 (132980838): (RefSeq) delta(3,5)-Delta(2,4)-dienoyl-CoA isomerase, mitochondrial [K12663; EC 5.3.3.21]
- decr2 (132955437): (RefSeq) peroxisomal 2,4-dienoyl-CoA reductase [(3E)-enoyl-CoA-producing] isoform X1 [K13237; EC 1.3.1.124]
- eci2 (132994567): (RefSeq) enoyl-CoA delta isomerase 2, mitochondrial isoform X1 [K13239; EC 5.3.3.8]
- pmvk (132983230): (RefSeq) phosphomevalonate kinase [K13273; EC 2.7.4.2]
- prdx1 (132978882): (RefSeq) peroxiredoxin-1 [K13279; EC 1.11.1.24]
- prdx2 (132984821): (RefSeq) peroxiredoxin-2 [K13279; EC 1.11.1.24]
- 132983083: glutathione S-transferase kappa 1-like [K13299; EC 2.5.1.18]
- pex3 (132984670): peroxin-3 [K13336]
- pex19 (132979491): peroxin-19 [K13337]
- pex1 (132990534): peroxin-1 [K13338; EC 3.6.4.-]
- pex6 (132993850): peroxin-6 [K13339; EC 3.6.4.-]
- pex26 (132956323): peroxin-26 [K13340]
- pex7 (132985472): peroxin-7 [K13341]
- pex5la (132964198): peroxin-5 [K13342]
- 132965609: peroxin-5 [K13342]
- pex5 (132983029): peroxin-5 [K13342]
- pex14 (132989247): peroxin-14 [K13343]
- pex13 (132975075): peroxin-13 [K13344]
- pex12 (132954229): peroxin-12 [K13345]
- pex10 (132989931): peroxin-10 [K13346; EC 2.3.2.27]
- pxmp2 (132974236): peroxisomal membrane protein 2 [K13347]
- 132967066: mpv17-like protein 2 [K13348]
- 132954480: Mpv17-like protein [K13349]
- si:ch211-120k19.1 (132983864): Mpv17-like protein [K13349]
- pxmp4 (132978197): peroxisomal membrane protein 4 [K13350]
- pex11a (132972424): peroxin-11A [K13351]
- pex11b (132991627): peroxin-11B [K13352]
- pex11g (132966746): peroxin-11C [K13353]
- slc25a17l (132954304): solute carrier family 25 (peroxisomal adenine nucleotide transporter), member 17 [K13354]
- slc25a17 (132995491): solute carrier family 25 (peroxisomal adenine nucleotide transporter), member 17 [K13354]
- nudt19 (132976067): (RefSeq) nucleoside diphosphate-linked moiety X motif 19 isoform X1 [K13355; EC 3.6.1.77]
- si:dkey-97m3.1 (132956753): (RefSeq) fatty acyl-CoA reductase 1 isoform X1 [K13356; EC 1.2.1.84]
- far1 (132973385): (RefSeq) fatty acyl-CoA reductase 1 [K13356; EC 1.2.1.84]
- nudt7 (132972330): (RefSeq) peroxisomal coenzyme A diphosphatase NUDT7 [K17879; EC 3.6.1.77]
